A KEGG organism pathway
Organism: Raphidiopsis curvata (Prokaryotes > Bacteria > Cyanobacteriota > Raphidiopsis)
The steps and any description are KEGG's general ones. This genome's genes are matched to them by orthology.

Reaction sequence 1 (genes listed for only part of it):
1) Acetyl-CoA => Pyruvate. 2 Reduced ferredoxin + Acetyl-CoA + CO2 + 2 H+ <=> 2 Oxidized ferredoxin + Pyruvate + CoA (R01196, EC 1.2.7.1). Catalysed by pyruvate-ferredoxin/flavodoxin oxidoreductase: nifJ (NIES932_23900). Alternatively: Pyruvate + CoA + Oxidized flavodoxin <=> Acetyl-CoA + CO2 + Reduced flavodoxin (R10866, EC 1.2.8.1). Catalysed by pyruvate-ferredoxin/flavodoxin oxidoreductase: nifJ.
2) Pyruvate => Phosphoenolpyruvate. ATP + Pyruvate + H2O <=> AMP + Phosphoenolpyruvate + Orthophosphate (R00199, EC 2.7.9.2). Catalysed by pyruvate, water dikinase: NIES932_01200, NIES932_23940, NIES932_24470.
3) Phosphoenolpyruvate => Oxaloacetate. Orthophosphate + Oxaloacetate <=> H2O + Phosphoenolpyruvate + CO2 (R00345, EC 4.1.1.31). Catalysed by phosphoenolpyruvate carboxylase: NIES932_14380.
4) Oxaloacetate => (S)-Malate. Reaction R00342. No gene is listed for this step.
5) (S)-Malate <=> Fumarate. Reaction R01082. No gene is listed for this step.
6) Fumarate <=> Succinate. Quinone + Succinate <=> Hydroquinone + Fumarate (R02164, EC 1.3.5.1). Catalysed by succinate dehydrogenase flavoprotein subunit: NIES932_17120; succinate dehydrogenase iron-sulfur subunit: NIES932_22150; succinate dehydrogenase cytochrome b subunit: NIES932_12700.
7) Succinate => Succinyl-CoA. ATP + Succinate + CoA <=> ADP + Orthophosphate + Succinyl-CoA (R00405, EC 6.2.1.5). Catalysed by succinyl-CoA synthetase alpha subunit: NIES932_13350; succinyl-CoA synthetase beta subunit: NIES932_13360.
8) Succinyl-CoA => 2-Oxoglutarate. Reaction R01197. No gene is listed for this step.
9) 2-Oxoglutarate => Isocitrate. Isocitrate + NADP+ <=> 2-Oxoglutarate + CO2 + NADPH + H+ (R00267, EC 1.1.1.42). Catalysed by isocitrate dehydrogenase: NIES932_20850.
10) Isocitrate => cis-Aconitate. Isocitrate <=> cis-Aconitate + H2O (R01900, EC 4.2.1.3). Catalysed by aconitate hydratase 2 / 2-methylisocitrate dehydratase: NIES932_27530.
11) cis-Aconitate => Citrate. Citrate <=> cis-Aconitate + H2O (R01325, EC 4.2.1.3). Catalysed by aconitate hydratase 2 / 2-methylisocitrate dehydratase: NIES932_27530.
12) Citrate => (3S)-Citryl-CoA. Reaction R01322. No gene is listed for this step.
13) (3S)-Citryl-CoA => Oxaloacetate + Acetyl-CoA. Reaction R00354. No gene is listed for this step.

Further reactions:
- Acetyl-CoA => Malonyl-CoA. ATP + Acetyl-CoA + HCO3- <=> ADP + Orthophosphate + Malonyl-CoA (R00742, EC 6.4.1.2). Catalysed by acetyl-CoA carboxylase, biotin carboxylase subunit: accC (NIES932_22210); acetyl-CoA carboxylase carboxyl transferase subunit alpha: NIES932_03030; acetyl-CoA carboxylase carboxyl transferase subunit beta: NIES932_10620; acetyl-CoA carboxylase biotin carboxyl carrier protein: NIES932_15990.
- 10-Formyltetrahydrofolate => 5,10-Methenyltetrahydrofolate. 5,10-Methenyltetrahydrofolate + H2O <=> 10-Formyltetrahydrofolate + H+ (R01655, EC 3.5.4.9). Catalysed by methylenetetrahydrofolate dehydrogenase (NADP+) / methenyltetrahydrofolate cyclohydrolase: NIES932_06730.
- 5,10-Methenyltetrahydrofolate => 5,10-Methylenetetrahydrofolate. 5,10-Methylenetetrahydrofolate + NADP+ <=> 5,10-Methenyltetrahydrofolate + NADPH (R01220, EC 1.5.1.5). Catalysed by methylenetetrahydrofolate dehydrogenase (NADP+) / methenyltetrahydrofolate cyclohydrolase: NIES932_06730.
- 5,10-Methylenetetrahydrofolate => 5-Methyltetrahydrofolate. 5-Methyltetrahydrofolate + NAD+ <=> 5,10-Methylenetetrahydrofolate + NADH + H+ (R07168, EC 1.5.1.54). Catalysed by methylenetetrahydrofolate reductase (NADH): NIES932_20660.
- Acetate => Acetyl-CoA. ATP + Acetate + CoA <=> AMP + Diphosphate + Acetyl-CoA (R00235, EC 6.2.1.1). Catalysed by acetyl-CoA synthetase: NIES932_30660.

The pathway described above: Carbon fixation pathways in prokaryotes - Raphidiopsis curvata
KEGG pathway rcs00720
Class: Metabolism > Energy metabolism
